Organism: Zea mays Oh7B
Source: MaizeGDB_E2P2_Oh7B E2P2 pathway table (computationally predicted pathway/genome database)

Reaction steps:
1. ATP + 5-phospho-α-D-ribose 1-diphosphate <=> 1-(5-phospho-β-D-ribosyl)-ATP + diphosphate (EC 2.4.2.17)
   enzyme: ATP phosphoribosyltransferase, encoded by Zm00038ab324090
2. 1-(5-phospho-β-D-ribosyl)-ATP + H2O => 1-(5-phospho-β-D-ribosyl)-AMP + diphosphate + H+ (EC 3.6.1.31)
   enzyme: phosphoribosyl-ATP diphosphatase, encoded by Zm00038ab340400
3. 1-(5-phospho-β-D-ribosyl)-AMP + H2O => 1-(5-phospho-β-D-ribosyl)-5-[(5-phosphoribosylamino)methylideneamino]imidazole-4-carboxamide (EC 3.5.4.19)
   enzyme: phosphoribosyl-AMP cyclohydrolase, encoded by Zm00038ab340400
4. 1-(5-phospho-β-D-ribosyl)-5-[(5-phosphoribosylamino)methylideneamino]imidazole-4-carboxamide => phosphoribulosylformimino-AICAR-phosphate (EC 5.3.1.16)
   enzyme: 1-(5-phosphoribosyl)-5-[(5-phosphoribosylamino)methylideneamino]imidazole-4-carboxamide isomerase, encoded by Zm00038ab020890, Zm00038ab294170
5. phosphoribulosylformimino-AICAR-phosphate + L-glutamine => H+ + L-glutamate + D-erythro-1-(imidazol-4-yl)-glycerol 3-phosphate + 5-amino-1-(5-phospho-D-ribosyl)imidazole-4-carboxamide (EC 4.3.2.10)
   no enzyme is linked to this step in the database
6. D-erythro-1-(imidazol-4-yl)-glycerol 3-phosphate => 3-(imidazol-4-yl)-2-oxopropyl phosphate + H2O (EC 4.2.1.19)
   enzyme: imidazoleglycerol-phosphate dehydratase, encoded by Zm00038ab072080
7. 3-(imidazol-4-yl)-2-oxopropyl phosphate + L-glutamate <=> L-histidinol phosphate + 2-oxoglutarate (EC 2.6.1.9)
   enzyme: histidinol-phosphate transaminase, encoded by Zm00038ab257270
8. L-histidinol phosphate + H2O => histidinol + phosphate (EC 3.1.3.15; location: periplasm (sensu Gram-negative Bacteria), cytosol)
   enzyme: histidinol-phosphatase, encoded by Zm00038ab341030
9. histidinol + NAD+ <=> H+ + histidinal + NADH (EC 1.1.1.23)
   no enzyme is linked to this step in the database
10. histidinal + NAD+ + H2O => 2 H+ + L-histidine + NADH (EC 1.1.1.23)
   no enzyme is linked to this step in the database

Genes (7): Zm00038ab324090, Zm00038ab340400, Zm00038ab020890, Zm00038ab294170, Zm00038ab072080, Zm00038ab257270, Zm00038ab341030

Pathway name: L-histidine biosynthesis

Identifier: HISTSYN-PWY
Pathway class: L-histidine Biosynthesis
Linked pathways: 5-amino-1-(5-phospho-D-ribosyl)imidazole-4-carboxamide -> Inosine-5'-phosphate Biosynthesis; 5-phospho-α-D-ribose 1-diphosphate -> PRPP biosynthesis
Evidence in the reference record: experimental

Summary (from the reference record of this pathway):
The pathway in plants is essentially the same as that operating in microorganisms. However, there are a few noteworthy differences between the plant enzymes and the microbial enzymes: 1) the second and third steps are catalyzed by a single bifunctional enzyme in plants. 2) the fifth step, conversion of phosphoribulosylformimino-AICAR-phosphate (BBM III) to D-erythro-1-(imidazol-4-yl)-glycerol 3-phosphate (IGP) and 5-amino-1-(5-phospho-D-ribosyl)imidazole-4-carboxamide (AICAR), requires two catalytic functions, including the transfer of an amide from L-glutamine, and a cyclization reaction. In prokaryotes, these two catalytic activities are encoded by two genes whose proteins form a complex. In yeast and plants, this conversion is catalyzed by a bifunctional enzyme. 3) like the yeast enzyme but unlike the E. coli enzyme, the plant imidazoleglycerol-phosphate dehydratase is a monofunctional enzyme lacking the histidinol phosphatase activity. In all organisms operating the pathway, the enzyme catalyzing the first step is feedback-inhibited by L-histidine. In plants, the entire pathway is located inside the chloroplast. Plant histidine biosynthesis has been recently reviewed in [PMID 16547652]. The overall level of histidine present in Arabidopsis plants seems to be controlled by the activity of the first enzyme in the pathway because overexpression of either AT1G58080 or AT1G09795 increases the total free histidine content measured in the rosette leaves of Arabidopsis plants. Meanwhile, overexpression of seven downstream genes in the pathway fails to increase the histidine levels [PMID 19486323].
